Protein neddylation in Alca torda

Class: Protein modification. Proteins placed by automatic annotation (unreviewed entries).

Other members. Genes: Nae1 (ALCTOR_R04486, A0A7K6YMI7), Uba3 (ALCTOR_R10253, A0A7K6Z2T1)
